Naphthalene degradation - Mucilaginibacter sp. cycad4
KEGG pathway muy00626
Organism: Mucilaginibacter sp. cycad4 (Prokaryotes > Bacteria > Bacteroidota > Mucilaginibacter)
Projected from a reference pathway through KEGG orthologs, so not all of it need apply to this organism.
Class: Metabolism > Xenobiotics biodegradation and metabolism

## Reactions
* 1-Hydroxymethylnaphthalene => 1-Naphthaldehyde. 1-Hydroxymethylnaphthalene + NAD+ <=> 1-Naphthaldehyde + NADH + H+ (R06917, EC 1.1.1.1). Catalysed by alcohol dehydrogenase, propanol-preferring: adhP (SNE26_02585).
* (2-Naphthyl)methanol => 2-Naphthaldehyde. (2-Naphthyl)methanol + NAD+ <=> 2-Naphthaldehyde + NADH + H+ (R06927, EC 1.1.1.1). Catalysed by alcohol dehydrogenase, propanol-preferring: adhP.

## Other genes on the map
* SNE26_25095
